AGORA2 Anaerostipes hadrus ERR1022423: Phenylalanine metabolism
Organism: Anaerostipes hadrus ERR1022423
11 reactions and 14 genes.

1. 3-deoxy-D-arabino-heptulosonate 7-phosphate synthetase, EC 4.1.2.15
   D-Erythrose 4-phosphate + H2O + Phosphoenolpyruvate → 2-Dehydro-3-deoxy-D-arabino-heptonate 7-phosphate + phosphate  (cytosol)
   Genes: unknown gene and ERR1022423.contigs.RAST.CDS.681 and ERR1022423.contigs.RAST.CDS.1830
   MetaNetX MNXR1486

2. 3-dehydroquinate synthase, EC 4.2.3.4
   2-Dehydro-3-deoxy-D-arabino-heptonate 7-phosphate → 3-Dehydroquinate + phosphate  (cytosol)
   Genes: ERR1022423.contigs.RAST.CDS.2742
   MetaNetX MNXR1594

3. 3-dehydroquinate dehydratase, irreversible, EC 4.2.1.10
   3-Dehydroquinate → 3-Dehydroshikimate + H2O  (cytosol)
   Genes: ERR1022423.contigs.RAST.CDS.2805
   MetaNetX MNXR55233

4. shikimate dehydrogenase, EC 1.1.1.25
   3-Dehydroshikimate + H+ + NADPH ⇌ NADP+ + Shikimate  (cytosol)
   Genes: ERR1022423.contigs.RAST.CDS.1274 or ERR1022423.contigs.RAST.CDS.2803
   MetaNetX MNXR55917

5. shikimate kinase, EC 2.7.1.71
   ATP + Shikimate → ADP + H+ + Shikimate 5-phosphate  (cytosol)
   Genes: ERR1022423.contigs.RAST.CDS.2813 or ERR1022423.contigs.RAST.CDS.1624
   MetaNetX MNXR4842

6. 3-phosphoshikimate 1-carboxyvinyltransferase, EC 2.5.1.19
   Phosphoenolpyruvate + Shikimate 5-phosphate ⇌ 5-O-(1-Carboxyvinyl)-3-phosphoshikimate + phosphate  (cytosol)
   Genes: ERR1022423.contigs.RAST.CDS.2770
   MetaNetX MNXR4464

7. chorismate synthase, EC 4.2.3.5
   5-O-(1-Carboxyvinyl)-3-phosphoshikimate → chorismate + phosphate  (cytosol)
   Genes: ERR1022423.contigs.RAST.CDS.1817
   MetaNetX MNXR1160

8. 4-hydroxy-2-oxopentanoate aldolase, EC 4.1.3.39
   4-Hydroxy-2-oxopentanoate → Acetaldehyde + Pyruvate  (cytosol)
   Genes: ERR1022423.contigs.RAST.CDS.2041
   MetaNetX MNXR2997

9. L-arogenate:2-oxoglutarate aminotransferase, EC 2.6.1.57
   L-Arogenate + Oxaloacetate ⇌ L-aspartate + Prephenate  (cytosol)
   Genes: ERR1022423.contigs.RAST.CDS.1545
   MetaNetX MNXR8691

10. prephenate dehydratase, EC 4.2.1.51
   H+ + Prephenate → CO2 + H2O + keto-phenylpyruvate  (cytosol)
   Genes: ERR1022423.contigs.RAST.CDS.1419
   MetaNetX MNXR4404

11. Phenylalanine Transaminase, EC 2.6.1.1, 2.6.1.42, 2.6.1.5, 2.6.1.57, 2.6.1.58, 2.6.1.9
   2-Oxoglutarate + L-phenylalanine ⇌ L-glutamate + keto-phenylpyruvate  (cytosol)
   Genes: ERR1022423.contigs.RAST.CDS.1545 or (ERR1022423.contigs.RAST.CDS.1546 and unknown gene)
   Rhea 25155; KEGG R00694; MetaNetX MNXR102631

Genes: ERR1022423.contigs.RAST.CDS.1817, ERR1022423.contigs.RAST.CDS.681, ERR1022423.contigs.RAST.CDS.1830, ERR1022423.contigs.RAST.CDS.2742, ERR1022423.contigs.RAST.CDS.2805, ERR1022423.contigs.RAST.CDS.2041, ERR1022423.contigs.RAST.CDS.1545, ERR1022423.contigs.RAST.CDS.1546, ERR1022423.contigs.RAST.CDS.1419, ERR1022423.contigs.RAST.CDS.2770, ERR1022423.contigs.RAST.CDS.1274, ERR1022423.contigs.RAST.CDS.2803, ERR1022423.contigs.RAST.CDS.2813, ERR1022423.contigs.RAST.CDS.1624